RNA processing > RNA modification > tRNA maturation > A-to-I RNA editing > tRNA adenosine deaminase (TAD1)
Glycine max, MapMan bin assignment (MapMan store resource 533)

Identifier: 16.2.4.10.1
Parent bin: RNA processing > RNA modification > tRNA maturation > A-to-I RNA editing

Genes assigned to this bin (2):
- glyma.03g013600
- LOC100789591 (tRNA-specific adenosine deaminase TAD1)
